Transport, Outer Membrane in Chamaesiphon minutus PCC 6605
Subsystem of EMBL GEMs Chamaesiphon minutus PCC 6605, a genome-scale metabolic model of Chamaesiphon minutus PCC 6605. It holds 10 reactions and 1 gene.
The model file names no subsystems; reactions are grouped by the subsystem or pathway that their identifiers have in BiGG, VMH, KEGG or MetaCyc, so a group may be only a fragment of its pathway.

1. 1,4-alpha-D-glucan transport via diffusion (extracellular to periplasm) irreversible (14GLUCANtexi), EC 2.4.1.161
   1,4-alpha-D-glucan [extracellular space] => 1,4-alpha-D-glucan [periplasm]

2. 3OXOADPt LPAREN ex RPAREN (3OXOADPt_ex)
   3-Oxoadipate [extracellular space] <=> 3-Oxoadipate [periplasm]

3. 4-Hydroxybenzoate transport (extracellular) (4HBZtex)
   4-Hydroxybenzoate [extracellular space] <=> 4-Hydroxybenzoate [periplasm]
   Genes: WP_015161338.1

4. Catechol transport via diffusion  extracellular to periplasm (CATECHOLtex)
   Catechol [extracellular space] <=> Catechol [periplasm]

5. Guanine transport via diffusion (extracellular to periplasm) (GUAtex)
   Guanine [extracellular space] <=> Guanine [periplasm]
   Genes: WP_015161338.1

6. Bicarbonate transport via diffusion (extracellular to periplasm) (HCO3tex)
   Bicarbonate [extracellular space] <=> Bicarbonate [periplasm]

7. 4-hydroxyphenylacetate transport via diffusion (extracellular to periplasm) (HPAtex)
   4-Hydroxyphenylacetate [extracellular space] <=> 4-Hydroxyphenylacetate [periplasm]

8. Oxalate:Formate antiporter (extracellular to periplasm) (OXFOtex)
   Oxalate [extracellular space] <=> Oxalate [periplasm]
   Genes: WP_015161338.1

9. Salmochelin S4 Fe III transport via ton system extracellular (SALCHS4FEtonex)
   H+ [periplasm] + Salmochelin-S4-Fe-III [extracellular space] => H+ [cytosol] + Salmochelin-S4-Fe-III [periplasm]

10. Toluene  outer membrane porin transport (TOLtex)
   Toluene [extracellular space] <=> Toluene [periplasm]
   Genes: WP_015161338.1